UDP-alpha-D-xylose biosynthesis in Streptomyces curacoi

Class: Nucleotide-sugar biosynthesis. Proteins placed by automatic annotation (unreviewed entries).

Other members. Genes: AQI70_17025 (A0A117P881), AQI70_09800 (A0A117PGJ9)
